# O-Antigen nucleotide sugar biosynthesis - Methylomusa anaerophila
KEGG pathway mana00541
Organism: Methylomusa anaerophila (Prokaryotes > Bacteria > other Bacillota > Methylomusa)
Derived from the reference map by orthology, which does not show that the pathway is active here.
Class: Metabolism > Glycan biosynthesis and metabolism

ADP-LDmanHep biosynthesis, sedoheptulose-7P => ADP-LDmanHep (module M00064, complete in this genome)
1) Sedoheptulose 7-phosphate <=> D-glycero-beta-D-manno-Heptose 7-phosphate (R05645, EC 5.3.1.28). Catalysed by D-sedoheptulose 7-phosphate isomerase: gmhA (MAMMFC1_02289).
2) D-glycero-beta-D-manno-Heptose 7-phosphate => D-glycero-beta-D-manno-Heptose 1,7-bisphosphate. ATP + D-glycero-beta-D-manno-Heptose 7-phosphate <=> ADP + D-glycero-beta-D-manno-Heptose 1,7-bisphosphate (R05646, EC 2.7.1.167). Catalysed by D-glycero-beta-D-manno-heptose-7-phosphate kinase: hldE_1 (MAMMFC1_02278), hldE_3 (MAMMFC1_02290).
3) D-glycero-beta-D-manno-Heptose 1,7-bisphosphate => D-glycero-beta-D-manno-Heptose 1-phosphate. D-glycero-beta-D-manno-Heptose 1,7-bisphosphate + H2O <=> D-glycero-beta-D-manno-Heptose 1-phosphate + Orthophosphate (R05647, EC 3.1.3.82). Catalysed by D-glycero-D-manno-heptose 1,7-bisphosphate phosphatase: gmhB (MAMMFC1_02294).
4) D-glycero-beta-D-manno-Heptose 1-phosphate => ADP-D-glycero-beta-D-manno-heptose. ATP + D-glycero-beta-D-manno-Heptose 1-phosphate <=> Diphosphate + ADP-D-glycero-beta-D-manno-heptose (R05644, EC 2.7.7.70). Catalysed by D-glycero-beta-D-manno-heptose 1-phosphate adenylyltransferase: hldE_2 (MAMMFC1_02279).
5) ADP-D-glycero-beta-D-manno-heptose <=> ADP-L-glycero-beta-D-manno-heptose (R05176, EC 5.1.3.20). Catalysed by ADP-L-glycero-D-manno-heptose 6-epimerase: hldD (MAMMFC1_02291).

CMP-KDO biosynthesis, ribulose-5P => CMP-KDO (module M00063, complete in this genome)
1) D-Ribulose 5-phosphate <=> D-Arabinose 5-phosphate. D-Arabinose 5-phosphate <=> D-Ribulose 5-phosphate (R01530, EC 5.3.1.13). Catalysed by arabinose-5-phosphate isomerase: kdsD (MAMMFC1_02259).
2) D-Arabinose 5-phosphate => 3-Deoxy-D-manno-octulosonate 8-phosphate. 3-Deoxy-D-manno-octulosonate 8-phosphate + Orthophosphate <=> Phosphoenolpyruvate + D-Arabinose 5-phosphate + H2O (R03254, EC 2.5.1.55). Catalysed by 2-dehydro-3-deoxyphosphooctonate aldolase (KDO 8-P synthase): kdsA (MAMMFC1_02258).
3) 3-Deoxy-D-manno-octulosonate 8-phosphate => 3-Deoxy-D-manno-octulosonate. 3-Deoxy-D-manno-octulosonate 8-phosphate + H2O <=> 3-Deoxy-D-manno-octulosonate + Orthophosphate (R03350, EC 3.1.3.45). Catalysed by 3-deoxy-D-manno-octulosonate 8-phosphate phosphatase (KDO 8-P phosphatase): kdsC (MAMMFC1_02260).
4) 3-Deoxy-D-manno-octulosonate => CMP-3-deoxy-D-manno-octulosonate. CTP + 3-Deoxy-D-manno-octulosonate <=> Diphosphate + CMP-3-deoxy-D-manno-octulosonate (R03351, EC 2.7.7.38). Catalysed by 3-deoxy-manno-octulosonate cytidylyltransferase (CMP-KDO synthetase): kpsU (MAMMFC1_02257).

dTDP-L-Rha biosynthesis, Glc-1P => dTDP-L-Rha (module M00793, complete in this genome)
1) D-Glucose 1-phosphate => dTDP-glucose. dTTP + D-Glucose 1-phosphate <=> Diphosphate + dTDP-glucose (R02328, EC 2.7.7.24). Catalysed by glucose-1-phosphate thymidylyltransferase: rmlA (MAMMFC1_02303).
2) dTDP-glucose => dTDP-4-oxo-6-deoxy-D-glucose. dTDP-glucose <=> dTDP-4-oxo-6-deoxy-D-glucose + H2O (R06513, EC 4.2.1.46). Catalysed by dTDP-glucose 4,6-dehydratase: rfbB (MAMMFC1_02305).
3) dTDP-4-oxo-6-deoxy-D-glucose <=> dTDP-4-dehydro-beta-L-rhamnose (R06514, EC 5.1.3.13). Catalysed by dTDP-4-dehydrorhamnose 3,5-epimerase: rfbC (MAMMFC1_01063), rmlC (MAMMFC1_02304).
4) dTDP-4-dehydro-beta-L-rhamnose => dTDP-L-rhamnose. dTDP-L-rhamnose + NADP+ <=> dTDP-4-dehydro-beta-L-rhamnose + NADPH + H+ (R02777, EC 1.1.1.133). Catalysed by dTDP-4-dehydrorhamnose reductase: rmlD_1 (MAMMFC1_01061), rmlD_2 (MAMMFC1_02306).

GDP-L-Fuc biosynthesis, GDP-Man => GDP-L-Fuc (module M01016, complete in this genome)
1) GDP-mannose => GDP-4-dehydro-6-deoxy-D-mannose. GDP-mannose <=> GDP-4-dehydro-6-deoxy-D-mannose + H2O (R00888, EC 4.2.1.47). Catalysed by GDPmannose 4,6-dehydratase: gmd_1 (MAMMFC1_02244), gmd_2 (MAMMFC1_02326).
2) GDP-4-dehydro-6-deoxy-D-mannose => GDP-L-fucose. GDP-L-fucose + NADP+ <=> GDP-4-dehydro-6-deoxy-D-mannose + NADPH + H+ (R05692, EC 1.1.1.271). Catalysed by GDP-L-fucose synthase: fcl_1 (MAMMFC1_02243), fcl_2 (MAMMFC1_02302).

GDP-DDmanHep biosynthesis, sedoheptulose-7P => GDP-DDmanHep (module M01028, partly present)
1) Sedoheptulose 7-phosphate <=> D-glycero-alpha-D-manno-Heptose 7-phosphate (R09769, EC 5.3.1.28). Catalysed by D-sedoheptulose 7-phosphate isomerase: gmhA.
2) D-glycero-alpha-D-manno-Heptose 7-phosphate => D-glycero-alpha-D-manno-Heptose 1,7-bisphosphate. Reaction R09770. No gene is listed for this step.
3) D-glycero-alpha-D-manno-Heptose 1,7-bisphosphate => D-glycero-alpha-D-manno-Heptose 1-phosphate. D-glycero-alpha-D-manno-Heptose 1,7-bisphosphate + H2O <=> D-glycero-alpha-D-manno-Heptose 1-phosphate + Orthophosphate (R09771, EC 3.1.3.83). Catalysed by D-glycero-D-manno-heptose 1,7-bisphosphate phosphatase: gmhB.
4) D-glycero-alpha-D-manno-Heptose 1-phosphate => GDP-D-glycero-alpha-D-manno-heptose. Reaction R09772. No gene is listed for this step.

CDP-Abe biosynthesis, Glc-1P => CDP-Abe (module M01030, partly present)
1) D-Glucose 1-phosphate <=> CDP-glucose. CTP + D-Glucose 1-phosphate <=> Diphosphate + CDP-glucose (R00956, EC 2.7.7.33). Catalysed by glucose-1-phosphate cytidylyltransferase: rfbF (MAMMFC1_01062).
2) CDP-glucose => CDP-4-dehydro-6-deoxy-D-glucose. CDP-glucose <=> CDP-4-dehydro-6-deoxy-D-glucose + H2O (R02426, EC 4.2.1.45). Catalysed by CDP-glucose 4,6-dehydratase: rfbG (MAMMFC1_01060).
3) CDP-4-dehydro-6-deoxy-D-glucose => CDP-4-dehydro-3,6-dideoxy-D-glucose. Reaction R03391 or R03392. No gene is listed for this step.
4) CDP-4-dehydro-3,6-dideoxy-D-glucose => CDP-abequose. Reaction R08711. No gene is listed for this step.

Further reactions
- UDP-glucose => UDP-glucuronate. UDP-glucose + H2O + 2 NAD+ <=> UDP-glucuronate + 2 NADH + 2 H+ (R00286, EC 1.1.1.22). Catalysed by UDPglucose 6-dehydrogenase: tuaD (MAMMFC1_00777), ywqF_1 (MAMMFC1_02348).
- UDP-N-acetyl-alpha-D-glucosamine <=> UDP-N-acetyl-D-mannosamine (R00420, EC 5.1.3.14). Catalysed by UDP-N-acetylglucosamine 2-epimerase (non-hydrolysing): mnaA (MAMMFC1_02193).
- D-Mannose 1-phosphate <=> GDP-mannose. GTP + D-Mannose 1-phosphate <=> Diphosphate + GDP-mannose (R00885, EC 2.7.7.13). Catalysed by mannose-1-phosphate guanylyltransferase / mannose-6-phosphate isomerase: algA (MAMMFC1_02351).
- D-Glucose 1-phosphate <=> UDP-glucose. UTP + D-Glucose 1-phosphate <=> Diphosphate + UDP-glucose (R00289, EC 2.7.7.9). Catalysed by UTP--glucose-1-phosphate uridylyltransferase: gtaB_1 (MAMMFC1_00758), gtaB_2 (MAMMFC1_02356).
- N-Acetyl-alpha-D-glucosamine 1-phosphate => UDP-N-acetyl-alpha-D-glucosamine. UTP + N-Acetyl-alpha-D-glucosamine 1-phosphate <=> Diphosphate + UDP-N-acetyl-alpha-D-glucosamine (R00416, EC 2.7.7.23). Catalysed by bifunctional UDP-N-acetylglucosamine pyrophosphorylase / glucosamine-1-phosphate N-acetyltransferase: glmU (MAMMFC1_00951).

Compounds on the reference map, across all species
UDP-glucose; UDP-N-acetyl-alpha-D-glucosamine; GDP-mannose; D-Glucose 1-phosphate; CMP-N-acetylneuraminate; UDP-glucuronate; D-Ribulose 5-phosphate; UDP-N-acetyl-D-galactosamine; N-Acetylneuraminate; D-Mannose 6-phosphate; GDP-L-fucose; CDP-glucose; D-Mannose 1-phosphate; N-Acetyl-D-mannosamine; dTDP-4-dehydro-beta-L-rhamnose; dTDP-glucose; Ferricytochrome b5; Ferrocytochrome b5; D-Arabinose 5-phosphate; UDP-N-acetyl-D-mannosamine; 3-Deoxy-D-manno-octulosonate; CDP-4-dehydro-6-deoxy-D-glucose; GDP-4-dehydro-6-deoxy-D-mannose; CDP-abequose; UDP-L-rhamnose; UDP-L-iduronate; GDP-6-deoxy-D-talose; GDP-6-deoxy-D-mannose; dTDP-6-deoxy-beta-L-talose; dTDP-L-rhamnose; N-Glycoloyl-neuraminate; CDP-3,6-dideoxy-D-glucose; CDP-3,6-dideoxy-D-mannose; CMP-N-glycoloylneuraminate; UDP-4-dehydro-6-deoxy-D-glucose; CMP-3-deoxy-D-manno-octulosonate; N-Acetyl-D-mannosamine 6-phosphate; dTDP-4-amino-4,6-dideoxy-D-glucose; CDP-4-dehydro-3,6-dideoxy-D-glucose; dTDP-4-amino-4,6-dideoxy-D-galactose; 3-Deoxy-D-manno-octulosonate 8-phosphate; N-Acetyl-alpha-D-glucosamine 1-phosphate; UDP-N-acetyl-2-amino-2-deoxy-D-glucuronate; UDP-2-acetamido-4-dehydro-2,6-dideoxyglucose; UDP-2-acetamido-4-amino-2,4,6-trideoxy-alpha-D-glucose; Sedoheptulose 7-phosphate; dTDP-4-acetamido-4,6-dideoxy-D-glucose; UDP-N-acetyl-D-mannosaminouronate; N-Acetylneuraminate 9-phosphate; ADP-D-glycero-beta-D-manno-heptose; ADP-L-glycero-beta-D-manno-heptose; dTDP-D-fucose; D-glycero-beta-D-manno-Heptose 7-phosphate; D-glycero-beta-D-manno-Heptose 1-phosphate; D-glycero-beta-D-manno-Heptose 1,7-bisphosphate; dTDP-4-oxo-6-deoxy-D-glucose; dTDP-3-oxo-6-deoxy-D-glucose; dTDP-3-amino-3,6-dideoxy-D-glucose; UDP-N-acetyl-D-galactosaminuronic acid; UDP-L-Ara4N; UDP-L-Ara4FN; UDP-L-Ara4O; Undecaprenyl phosphate alpha-L-Ara4FN; Undecaprenyl phosphate alpha-L-Ara4N; CDP-4-dehydro-3,6-dideoxy-D-glucose epimer; CDP-ascarylose; UDP-4-keto-rhamnose; UDP-2,3-diacetamido-2,3-dideoxy-alpha-D-glucuronate; UDP-2,3-diacetamido-2,3-dideoxy-alpha-D-mannuronate; UDP-2-acetamido-2,6-dideoxy-beta-L-arabino-hexos-4-ulose; D-glycero-alpha-D-manno-Heptose 7-phosphate; D-glycero-alpha-D-manno-Heptose 1,7-bisphosphate; D-glycero-alpha-D-manno-Heptose 1-phosphate; GDP-D-glycero-alpha-D-manno-heptose; dTDP-3-amino-3,6-dideoxy-alpha-D-galactopyranose; dTDP-3-dehydro-6-deoxy-alpha-D-galactopyranose; UDP-4-amino-4,6-dideoxy-N-acetyl-beta-L-altrosamine; UDP-2,4-bis(acetamido)-2,4,6-trideoxy-beta-L-altropyranose; 2,4-Bis(acetamido)-2,4,6-trideoxy-beta-L-altropyranose; Pseudaminic acid; CMP-pseudaminic acid; dTDP-3-acetamido-3,6-dideoxy-alpha-D-galactopyranose; UDP-N,N'-diacetylbacillosamine; UDP-2-acetamido-3-amino-2,3-dideoxy-alpha-D-glucuronate; UDP-2-acetamido-2-deoxy-alpha-D-ribo-hex-3-uluronate; dTDP-4-acetamido-4,6-dideoxy-alpha-D-galactose; N,N'-Diacetyllegionaminate; CMP-N,N'-diacetyllegionaminate; 2,4-Diacetamido-2,4,6-trideoxy-D-mannopyranose; GDP-4-dehydro-3,6-dideoxy-alpha-D-mannose; GDP-beta-L-colitose; GDP-4-amino-4,6-dideoxy-alpha-D-mannose; GDP-4-acetamido-4,6-dideoxy-alpha-D-mannose; dTDP-alpha-D-fucofuranose; UDP-2-acetamido-2,6-dideoxy-beta-L-talose; UDP-2-acetamido-2,6-dideoxy-beta-L-lyxo-4-hexulose; UDP-N-acetyl-beta-L-fucosamine; 3-Deoxy-D-glycero-D-galacto-non-2-ulopyranosonate; 3-Deoxy-D-glycero-D-galacto-non-2-ulopyranosonate 9-phosphate; CMP-3-deoxy-D-glycero-D-galacto-non-2-ulopyranosonate; UDP-2-acetamido-2-deoxy-alpha-D-galacturonamide; UDP-2,3-dideoxy-2-acetamido-3-acetamidino-alpha-D-mannuronic acid; UDP-2-acetamido-4-(D-alanylamino)-2,4,6-trideoxy-alpha-D-glucopyranose; UDP-2-acetamido-4-(D-alanylamino)-2,4,6-trideoxy-alpha-D-mannopyranose; 2-Acetamido-4-(D-alanylamino)-2,4,6-trideoxy-D-mannopyranose; 5-N-Acetyl-7-N-(D-alanyl)-legionaminic acid; CMP-5-N-acetyl-7-N-(D-alanyl)-legionaminic acid; UDP-2,4-diacetamido-2,4,6-trideoxy-beta-L-idose; UDP-2,4-diacetamido-2,4,6-trideoxy-beta-L-gulose; 2,4-Diacetamido-2,4,6-trideoxy-beta-L-gulose; 5,7-Diacetamido-3,5,7,9-tetradeoxy-L-glycero-D-galacto-non-2-ulosonic acid; CMP-5,7-diacetamido-3,5,7,9-tetradeoxy-L-glycero-D-galacto-non-2-ulosonic acid; dTDP-3-acetamido-3,6-dideoxy-alpha-D-glucose; UDP-2-acetamido-2,6-dideoxy-beta-L-mannose; UDP-2-acetamido-2,6-dideoxy-beta-L-glucose; UDP-2-acetamido-2,6-dideoxy-alpha-D-galactose; UDP-2-acetamido-2,6-dideoxy-alpha-D-glucose; UDP-2,6-dideoxy-2-acetamidino-beta-L-galactose; UDP-4-amino-4,6-dideoxy-N-acetyl-beta-L-idosamine; GDP-N-formyl-alpha-D-perosamine; UDP-2-acetamido-4-amino-2,4,6-trideoxy-D-galactose; UDP-2-acetamido-2-deoxy-L-altruronic acid; UDP-N-acetyl-alpha-D-xylosamine; UDP-yelosamine

Modules complete in this genome
- CMP-KDO biosynthesis, ribulose-5P => CMP-KDO (M00063)
- ADP-LDmanHep biosynthesis, sedoheptulose-7P => ADP-LDmanHep (M00064)
- dTDP-L-Rha biosynthesis, Glc-1P => dTDP-L-Rha (M00793)
- GDP-L-Fuc biosynthesis, GDP-Man => GDP-L-Fuc (M01016)

Related pathways
- Pentose phosphate pathway; Fructose and mannose metabolism; Amino sugar and nucleotide sugar metabolism; Lipopolysaccharide biosynthesis
